Organism: Marchantia polymorpha
Source: MapMan bin assignment (PLAZA 5.0)

Genes assigned to this bin (1):
- Mapoly0069s0079

MapMan bin: Photosynthesis > calvin cycle > ribulose-1,5-bisphosphat carboxylase/oxygenase (RuBisCo) activity > RuBisCo assembly > assembly factor (RAF2)
Identifier: 1.2.1.2.6
Parent bin: Photosynthesis > calvin cycle > ribulose-1,5-bisphosphat carboxylase/oxygenase (RuBisCo) activity > RuBisCo assembly
